A KEGG organism pathway
Organism: Methanobrevibacter ruminantium (Prokaryotes > Archaea > Methanobacteriota > Methanobrevibacter)
The steps and any description are KEGG's general ones. This genome's genes are matched to them by orthology.

Reaction sequence 1:
(1) L-Aspartate => Iminoaspartate. L-Aspartate + NAD+ <=> Iminoaspartate + NADH + H+ (R07410, EC 1.4.1.21). Catalysed by aspartate dehydrogenase: mru_0675. Alternatively: L-Aspartate + NADP+ <=> Iminoaspartate + NADPH + H+ (R07407, EC 1.4.1.21). Catalysed by aspartate dehydrogenase: mru_0675.
(2) Iminoaspartate => Quinolinate. Quinolinate + 2 H2O + Orthophosphate <=> Iminoaspartate + Glycerone phosphate (R04292, EC 2.5.1.72). Catalysed by quinolinate synthase: nadA (mru_0615).
(3) Quinolinate => Nicotinate D-ribonucleotide. Nicotinate D-ribonucleotide + Diphosphate + CO2 <=> Quinolinate + 5-Phospho-alpha-D-ribose 1-diphosphate (R03348, EC 2.4.2.19). Catalysed by nicotinate-nucleotide pyrophosphorylase (carboxylating): nadC (mru_0618).
(4) Nicotinate D-ribonucleotide <=> Deamino-NAD+. ATP + Nicotinate D-ribonucleotide <=> Diphosphate + Deamino-NAD+ (R03005, EC 2.7.7.1). Catalysed by nicotinamide-nucleotide adenylyltransferase: mru_1267.
(5) Deamino-NAD+ => NAD+. ATP + Deamino-NAD+ + Ammonia <=> AMP + Diphosphate + NAD+ (R00189, EC 6.3.1.5). Catalysed by NAD+ synthase: nadE (mru_1430).

Further reactions:
- Nicotinate D-ribonucleotide => Nicotinate D-ribonucleoside. Nicotinate D-ribonucleotide + H2O <=> Nicotinate D-ribonucleoside + Orthophosphate (R03346, EC 3.1.3.5). Catalysed by 5'/3'-nucleotidase: surE1 (mru_2104), surE2 (mru_0420).
- Deamino-NAD+ => Nicotinate D-ribonucleotide. Deamino-NAD+ + H2O <=> AMP + Nicotinate D-ribonucleotide (R03004, EC 3.6.1.22). Catalysed by NAD+ diphosphatase: nudC (mru_1704).
- NAD+ => Nicotinamide D-ribonucleotide. NAD+ + H2O <=> AMP + Nicotinamide D-ribonucleotide (R00103, EC 3.6.1.22). Catalysed by NAD+ diphosphatase: nudC.
- Nicotinamide D-ribonucleotide <=> NAD+. ATP + Nicotinamide D-ribonucleotide <=> Diphosphate + NAD+ (R00137, EC 2.7.7.1). Catalysed by nicotinamide-nucleotide adenylyltransferase: mru_1267.
- NAD+ => NADP+. ATP + NAD+ <=> ADP + NADP+ (R00104, EC 2.7.1.23). Catalysed by NAD+ kinase: mru_1744, mru_0189.
- NAD+ => Nicotinamide. NAD+ + Histone N6-acetyl-L-lysine + H2O <=> Nicotinamide + Histone-L-lysine + O-Acetyl-ADP-ribose + H+ (R10633, EC 2.3.1.286). Catalysed by NAD-dependent protein deacetylase/lipoamidase: mru_0606.
- NAD+ => Nicotinamide. NAD+ + Protein N6-acetyl-L-lysine + H2O <=> Nicotinamide + Protein lysine + O-Acetyl-ADP-ribose + H+ (R10634, EC 2.3.1.286). Catalysed by NAD-dependent protein deacetylase/lipoamidase: mru_0606.
- Nicotinamide D-ribonucleotide <=> Nicotinamide. Nicotinamide D-ribonucleotide + Diphosphate <=> Nicotinamide + 5-Phospho-alpha-D-ribose 1-diphosphate (R01271, EC 2.4.2.12). Catalysed by nicotinamide phosphoribosyltransferase: mru_1750.
- Nicotinamide D-ribonucleotide => Nicotinamide-beta-riboside. Nicotinamide D-ribonucleotide + H2O <=> Nicotinamide-beta-riboside + Orthophosphate (R02323, EC 3.1.3.5). Catalysed by 5'/3'-nucleotidase: surE1, surE2.

The pathway described above: Nicotinate and nicotinamide metabolism - Methanobrevibacter ruminantium
KEGG pathway mru00760
Class: Metabolism > Metabolism of cofactors and vitamins
